Glutamate metabolism in Bifidobacterium tsurumiense JCM 13495
Subsystem of EMBL GEMs Bifidobacterium tsurumiense JCM 13495, a genome-scale metabolic model of Bifidobacterium tsurumiense JCM 13495. It holds 3 reactions and 2 genes.
The model file names no subsystems; reactions are grouped by the subsystem or pathway that their identifiers have in BiGG, VMH, KEGG or MetaCyc, so a group may be only a fragment of its pathway.

1. Glutamate Decarboxylase, EC 4.1.1.15
   L-Glutamate + H+ -> 4-Aminobutanoate + CO2  (cytosol)

2. Glutamate dehydrogenase (NADP), EC 1.4.1.4
   L-Glutamate + H2O + NADP+ <-> 2-Oxoglutarate + H+ + NADPH + Ammonium  (cytosol)
   Genes: WP_026642493.1

3. Glutaminase, EC 6.3.5.5
   L-Glutamine + H2O -> L-Glutamate + Ammonium  (periplasm)
   Genes: WP_026642447.1

Genes: WP_026642493.1, WP_026642447.1